EMBL GEMs Porticoccus hydrocarbonoclasticus MCTG13d: Cysteine Metabolism
Organism: Porticoccus hydrocarbonoclasticus MCTG13d
12 reactions and 17 genes.
The model file names no subsystems; reactions are grouped by the subsystem or pathway that their identifiers have in BiGG, VMH, KEGG or MetaCyc, so a group may be only a fragment of its pathway.

reaction | equation | compartment | EC | gene rule | PMID
Alanyl aminopeptidase (cys-gly) | Cys-Gly + H2O → L-Cysteine + Glycine | cytosol | 3.4.13.18 | U740_RS00250 [WP_036858376_1] or U740_RS08075 [WP_036860121_1] or pepN [WP_036861929_1] | -
Cysteine Desulfhydrase | L-Cysteine + H2O → Hydrogen sulfide + Ammonium + Pyruvate | cytosol | 4.4.1.8 | U740_RS08405 [WP_036860175_1] or U740_RS09210 [WP_036860353_1] | -
Cysteine synthase | O-Acetyl-L-serine + Hydrogen sulfide → Acetate + L-Cysteine + H+ | cytosol | 2.5.1.65 | cysM [WP_036860284_1] | -
Cysteine desulfurase | L-Cysteine → L-Alanine + Sulfur | cytosol | - | U740_RS08075 [WP_036860121_1] | -
Sulfate adenyltransferase | ATP + GTP + H2O + Sulfate → Adenosine 5'-phosphosulfate + GDP + Phosphate + Diphosphate | cytosol | 2.7.7.4 | tuf [WP_036858686_1] | -
Adenylyl-sulfate kinase | Adenosine 5'-phosphosulfate + ATP → ADP + H+ + 3'-Phosphoadenylyl sulfate | cytosol | 2.7.1.25 | U740_RS01700 [WP_036858613_1] or cysC [WP_036859610_1] | -
Phosphoadenylyl-sulfate reductase (thioredoxin) | 3'-Phosphoadenylyl sulfate + Reduced thioredoxin → 2 H+ + Adenosine 3',5'-bisphosphate + Sulfite + Oxidized thioredoxin | cytosol | 1.8.4.8 | trxA [WP_036858915_1] or U740_RS08970 [WP_036860302_1] | -
3',5'-bisphosphate nucleotidase | H2O + Adenosine 3',5'-bisphosphate → AMP + Phosphate | cytosol | 3.1.3.7 | WP_036860944.1 | -
Phosphoadenylyl-sulfate reductase (glutaredoxin) | Glutaredoxin (reduced) + 3'-Phosphoadenylyl sulfate → Glutaredoxin (oxidized) + 2 H+ + Adenosine 3',5'-bisphosphate + Sulfite | cytosol | 1.8.4.8 | U740_RS02815 [WP_036858809_1] or WP_036859218.1 or grxD [WP_036860037_1] | -
Serine O-acetyltransferase | Acetyl-CoA + L-Serine ⇌ O-Acetyl-L-serine + CoA | cytosol | 2.3.1.30 | cysE [WP_036859651_1] or cysE [WP_036859999_1] | -
O-acetyl-L-serine sulfhydrylase | O-Acetyl-L-serine + Thiosulfate → Acetate + S-Sulfo-L-cysteine | cytosol | 2.5.1.47 | WP_051921277.1 | -
S-sulfo-L-cysteine sulfite lyase | 2 Reduced glutathione + S-Sulfo-L-cysteine → L-Cysteine + Oxidized glutathione + H+ + Sulfite | cytosol | - | - | -